Organism: Pandoraea faecigallinarum. Proteins placed by automatic annotation (unreviewed entries).

Sub-pathway: thiamine diphosphate from thiamine phosphate
Step 1 of 1: thiamine-phosphate kinase (EC 2.7.4.16). Genes: thiL (AB870_08235, A0A0H3WQH5)
  thiamine phosphate + ATP = thiamine diphosphate + ADP [RHEA:15913]

Not placed at a step:
Member: phosphomethylpyrimidine synthase (EC 4.1.99.17). Genes: thiC (AB870_05950, A0A0H3WTA4)
  5-amino-1-(5-phospho-beta-D-ribosyl)imidazole + S-adenosyl-L-methionine = 4-amino-2-methyl-5-(phosphooxymethyl)pyrimidine + CO + 5'-deoxyadenosine + formate + L-methionine + 3 H(+) [RHEA:24840]
Member: thiazole synthase (EC 2.8.1.10). Genes: thiG (AB870_09550, A0A0H3WRQ1)
  [ThiS sulfur-carrier protein]-C-terminal-Gly-aminoethanethioate + 2-iminoacetate + 1-deoxy-D-xylulose 5-phosphate = [ThiS sulfur-carrier protein]-C-terminal Gly-Gly + 2-[(2R,5Z)-2-carboxy-4-methylthiazol-5(2H)-ylidene]ethyl phosphate + 2 H2O + H(+) [RHEA:26297]
Other members. Genes: AB870_07770 (A0A0H3WTT3), AB870_21395 (A0A0H3WWK4)

Pathway: thiamine diphosphate biosynthesis (cofactor biosynthesis) in Pandoraea faecigallinarum.
